L-proline biosynthesis in Wohlfahrtiimonas chitiniclastica SH04

Class: Amino-acid biosynthesis. Proteins placed by automatic annotation (unreviewed entries).

Sub-pathway: L-glutamate 5-semialdehyde from L-glutamate
Step 1 of 2: glutamate 5-kinase (EC 2.7.2.11). Genes: proB (F387_00675, L8Y0A7)
  L-glutamate + ATP = L-glutamyl 5-phosphate + ADP [RHEA:14877]
Step 2 of 2: glutamate-5-semialdehyde dehydrogenase (EC 1.2.1.41). Genes: proA (F387_01750, L8Y1S9)
  L-glutamate 5-semialdehyde + phosphate + NADP(+) = L-glutamyl 5-phosphate + NADPH + H(+) [RHEA:19541]

Sub-pathway: L-proline from L-glutamate 5-semialdehyde
Step 1 of 1: pyrroline-5-carboxylate reductase (EC 1.5.1.2). Genes: proC (F387_00006, L8Y0M0)
  L-proline + NAD(+) = (S)-1-pyrroline-5-carboxylate + NADH + 2 H(+) [RHEA:14105]
  L-proline + NADP(+) = (S)-1-pyrroline-5-carboxylate + NADPH + 2 H(+) [RHEA:14109]
